Organism: Homo sapiens

Components:
- HAT1 (Histone acetyltransferase type B catalytic subunit, UniProt O14929)
- NPAT (Protein NPAT, UniProt Q14207)
- MMS22L (Protein MMS22-like, UniProt Q6ZRQ5)
- CDAN1 (Codanin-1, UniProt Q8IWY9)
- IPO4 (Importin-4, UniProt Q8TEX9)
- TONSL (Tonsoku-like protein, UniProt Q96HA7)
- ASF1B (Histone chaperone ASF1B, UniProt Q9NVP2)
- ASF1A (Histone chaperone ASF1A, UniProt Q9Y294)
- CDIN1 (CDAN1-interacting nuclease 1, UniProt Q9Y2V0)

hu.MAP: huMAP3_06779.1
Evidence: machine learning method evidence used in automatic assertion (ECO:0008004)

Complex: Predicted complex ASF1A-ASF1B-CDAN1-CDIN1 and others
Complex Portal accession: CPX-15297